Aminoacyl-tRNA synthetases in Nonomuraea ATCC 55076

Genome GCF_002057455.1 (Actinomycetota); 23 of 26 orthologous groups present.

- AlaS, Alanyl-tRNA synthetase (COG0013; EC 6.1.1.7): BKM31_RS04845 (WP_080036972.1, 890 aa)
- AsnS, Aspartyl/asparaginyl-tRNA synthetase (COG0017; EC 6.1.1.22): BKM31_RS27655 (WP_155128120.1, 440 aa)
- ArgS, Arginyl-tRNA synthetase (COG0018; EC 6.1.1.19): BKM31_RS36915 (WP_155128464.1, 202 aa), BKM31_RS49180 (WP_080044680.1, 575 aa)
- AspS, Aspartyl-tRNA synthetase (COG0173; EC 6.1.1.12): BKM31_RS04805 (WP_080036964.1, 578 aa)
- CysS, Cysteinyl-tRNA synthetase (COG0215; EC 6.1.1.16): BKM31_RS06225 (WP_080037209.1, 408 aa), BKM31_RS41455 (WP_080043318.1, 463 aa), BKM31_RS52225 (WP_080045237.1, 454 aa), BKM31_RS64430 (WP_155128066.1, 397 aa)
- GatA, Asp-tRNAAsn/Glu-tRNAGln amidotransferase A subunit or related amidase (COG0154; EC 6.3.5.7): BKM31_RS08895 (WP_080037697.1, 644 aa), BKM31_RS12160 (WP_080038258.1, 486 aa), BKM31_RS19575 (WP_080039509.1, 489 aa), BKM31_RS25480 (WP_080040530.1, 440 aa), BKM31_RS28280 (WP_080041039.1, 464 aa), BKM31_RS37995 (WP_080042701.1, 463 aa), BKM31_RS42480 (WP_080043490.1, 478 aa), BKM31_RS46785 (WP_080044230.1, 472 aa), BKM31_RS53730 (WP_080045485.1, 496 aa)
- GatB, Asp-tRNAAsn/Glu-tRNAGln amidotransferase B subunit (COG0064): BKM31_RS53735 (WP_080045486.1, 501 aa)
- GatC, Asp-tRNAAsn/Glu-tRNAGln amidotransferase C subunit (COG0721): BKM31_RS53725 (WP_080045484.1, 99 aa)
- GRS1, Glycyl-tRNA synthetase (COG0423; EC 6.1.1.14): BKM31_RS32970 (WP_186404845.1, 461 aa)
- HisS, Histidyl-tRNA synthetase (COG0124; EC 6.1.1.21): BKM31_RS04800 (WP_080036963.1, 420 aa)
- IleS, Isoleucyl-tRNA synthetase (COG0060; EC 6.1.1.5): BKM31_RS28350 (WP_080047027.1, 1047 aa)
- LeuS, Leucyl-tRNA synthetase (COG0495; EC 6.1.1.4): BKM31_RS58410 (WP_080046260.1, 826 aa)
- LysU, Lysyl-tRNA synthetase (class II) (COG1190; EC 6.1.1.6): BKM31_RS47480 (WP_080044348.1, 493 aa)
- LysS, Lysyl-tRNA synthetase (class I) (COG1384; EC 6.1.1.6): BKM31_RS44230 (WP_080043793.1, 542 aa)
- MetG, Methionyl-tRNA synthetase (COG0143; EC 6.1.1.10): BKM31_RS51120 (WP_080045049.1, 594 aa), BKM31_RS54730 (WP_080045649.1, 538 aa)
- PheS, Phenylalanyl-tRNA synthetase alpha subunit (COG0016; EC 6.1.1.20): BKM31_RS04905 (WP_230466446.1, 346 aa)
- PheT, Phenylalanyl-tRNA synthetase beta subunit (COG0072; EC 6.1.1.20): BKM31_RS04910 (WP_080036982.1, 850 aa)
- ProS, Prolyl-tRNA synthetase (COG0442; EC 6.1.1.15): BKM31_RS34450 (WP_080042104.1, 581 aa)
- SerS, Seryl-tRNA synthetase (COG0172; EC 6.1.1.11): BKM31_RS45280 (WP_080043979.1, 420 aa)
- TrpS, Tryptophanyl-tRNA synthetase (COG0180; EC 6.1.1.2): BKM31_RS35330 (WP_155128424.1, 320 aa), BKM31_RS40080 (WP_186404638.1, 334 aa)
- TyrS, Tyrosyl-tRNA synthetase (COG0162; EC 6.1.1.1): BKM31_RS05205 (WP_080037036.1, 422 aa)
- ThrS, Threonyl-tRNA synthetase (COG0441; EC 6.1.1.3): BKM31_RS04605 (WP_080046501.1, 663 aa), BKM31_RS27215 (WP_080046994.1, 395 aa)
- ValS, Valyl-tRNA synthetase (COG0525; EC 6.1.1.9): BKM31_RS00585 (WP_080036265.1, 837 aa), BKM31_RS57685 (WP_186404356.1, 857 aa)
Not found in this genome: GlyS (COG0751), GlyQ (COG0752), SepRS (COG2024)
